Peptidoglycan biosynthesis in Hallella multisaccharivorax DSM 17128

Class: Cell wall biogenesis. Proteins placed by automatic annotation (unreviewed entries).

Member: D-alanine--D-alanine ligase (EC 6.3.2.4). Genes: ddl (Premu_0801, F8N6P6)
  2 D-alanine + ATP = D-alanyl-D-alanine + ADP + phosphate + H(+) [RHEA:11224]
Member: UDP-N-acetylmuramate dehydrogenase (EC 1.3.1.98). Genes: murB (Premu_1924, F8N6U2)
  UDP-N-acetyl-alpha-D-muramate + NADP(+) = UDP-N-acetyl-3-O-(1-carboxyvinyl)-alpha-D-glucosamine + NADPH + H(+) [RHEA:12248]
Member: glutamate racemase (EC 5.1.1.3). Genes: murI (Premu_2467, F8NAF6)
  L-glutamate = D-glutamate [RHEA:12813]
Member: UDP-N-acetylmuramoyl-L-alanine--D-glutamate ligase (EC 6.3.2.9). Genes: murD (Premu_0419, F8NB83)
  UDP-N-acetyl-alpha-D-muramoyl-L-alanine + D-glutamate + ATP = UDP-N-acetyl-alpha-D-muramoyl-L-alanyl-D-glutamate + ADP + phosphate + H(+) [RHEA:16429]
Member: UDP-N-acetylglucosamine 1-carboxyvinyltransferase (EC 2.5.1.7). Genes: murA (Premu_0775, F8N6M1)
  phosphoenolpyruvate + UDP-N-acetyl-alpha-D-glucosamine = UDP-N-acetyl-3-O-(1-carboxyvinyl)-alpha-D-glucosamine + phosphate [RHEA:18681]
Member: UDP-N-acetylmuramate--L-alanine ligase (EC 6.3.2.8). Genes: murC (Premu_0416, F8NB80)
  UDP-N-acetyl-alpha-D-muramate + L-alanine + ATP = UDP-N-acetyl-alpha-D-muramoyl-L-alanine + ADP + phosphate + H(+) [RHEA:23372]
Member: UDP-N-acetylmuramoyl-L-alanyl-D-glutamate--2,6-diaminopimelate ligase (EC 6.3.2.13). Genes: murE (Premu_0421, F8NB85)
  UDP-N-acetyl-alpha-D-muramoyl-L-alanyl-D-glutamate + meso-2,6-diaminopimelate + ATP = UDP-N-acetyl-alpha-D-muramoyl-L-alanyl-gamma-D-glutamyl-meso-2,6-diaminopimelate + ADP + phosphate + H(+) [RHEA:23676]
Member: peptidoglycan glycosyltransferase (EC 2.4.99.28). Genes: mtgA (Premu_1570, F8NC16)
  [GlcNAc-(1->4)-Mur2Ac(oyl-L-Ala-gamma-D-Glu-L-Lys-D-Ala-D-Ala)](n)-di-trans,octa-cis-undecaprenyl diphosphate + beta-D-GlcNAc-(1->4)-Mur2Ac(oyl-L-Ala-gamma-D-Glu-L-Lys-D-Ala-D-Ala)-di-trans,octa-cis-undecaprenyl diphosphate = [GlcNAc-(1->4)-Mur2Ac(oyl-L-Ala-gamma-D-Glu-L-Lys-D-Ala-D-Ala)](n+1)-di-trans,octa-cis-undecaprenyl diphosphate + di-trans,octa-cis-undecaprenyl diphosphate + H(+) [RHEA:23708]
Member: UDP-N-acetylmuramoyl-tripeptide--D-alanyl-D-alanine ligase (EC 6.3.2.10). Genes: murF (Premu_0800, F8N6P5)
  D-alanyl-D-alanine + UDP-N-acetyl-alpha-D-muramoyl-L-alanyl-gamma-D-glutamyl-meso-2,6-diaminopimelate + ATP = UDP-N-acetyl-alpha-D-muramoyl-L-alanyl-gamma-D-glutamyl-meso-2,6-diaminopimeloyl-D-alanyl-D-alanine + ADP + phosphate + H(+) [RHEA:28374]
Member: phospho-N-acetylmuramoyl-pentapeptide-transferase (EC 2.7.8.13). Genes: mraY (Premu_0420, F8NB84)
  UDP-N-acetyl-alpha-D-muramoyl-L-alanyl-gamma-D-glutamyl-meso-2,6-diaminopimeloyl-D-alanyl-D-alanine + di-trans,octa-cis-undecaprenyl phosphate = di-trans,octa-cis-undecaprenyl diphospho-N-acetyl-alpha-D-muramoyl-L-alanyl-D-glutamyl-meso-2,6-diaminopimeloyl-D-alanyl-D-alanine + UMP [RHEA:28386]
Member: undecaprenyldiphospho-muramoylpentapeptide beta-N-acetylglucosaminyltransferase (EC 2.4.1.227). Genes: murG (Premu_0417, F8NB81)
  di-trans,octa-cis-undecaprenyl diphospho-N-acetyl-alpha-D-muramoyl-L-alanyl-D-glutamyl-meso-2,6-diaminopimeloyl-D-alanyl-D-alanine + UDP-N-acetyl-alpha-D-glucosamine = di-trans,octa-cis-undecaprenyl diphospho-[N-acetyl-alpha-D-glucosaminyl-(1->4)]-N-acetyl-alpha-D-muramoyl-L-alanyl-D-glutamyl-meso-2,6-diaminopimeloyl-D-alanyl-D-alanine + UDP + H(+) [RHEA:31227]
Other members. Genes: Premu_1242 (F8N9M9)
